MapMan bin: Cytoskeleton organisation > microfilament network > actin polymerisation > Arp2/3 actin polymerization initiation complex > component Arp3
Species: Oropetium thomaeum
Database: MapMan bin assignment (PLAZA 5.0)
Identifier: 20.2.2.1.2
Parent bin: Cytoskeleton organisation > microfilament network > actin polymerisation > Arp2/3 actin polymerization initiation complex

Genes assigned to this bin (2):
- Ot_Chr9_g23280
- Ot_Chr1_g02661
